Organism: Pseudothermotoga thermarum DSM 5069. Proteins placed by automatic annotation (unreviewed entries).

Member: phosphatidylglycerol--prolipoprotein diacylglyceryl transferase (EC 2.5.1.145). Genes: lgt (Theth_0841, F7YYA4)
  L-cysteinyl-[prolipoprotein] + a 1,2-diacyl-sn-glycero-3-phospho-(1'-sn-glycerol) = an S-1,2-diacyl-sn-glyceryl-L-cysteinyl-[prolipoprotein] + sn-glycerol 1-phosphate + H(+) [RHEA:56712]

Pathway: lipoprotein biosynthesis (diacylglyceryl transfer) (protein modification) in Pseudothermotoga thermarum DSM 5069.
